Exchange and demand reactions in Pedobacter glucosidilyticus DSM 23534
Subsystem of EMBL GEMs Pedobacter glucosidilyticus DSM 23534, a genome-scale metabolic model of Pedobacter glucosidilyticus DSM 23534. It holds 137 reactions.

Boundary reactions, extracellular space, both ways: (S)-Propane-1,2-diol; D-Glucose; H2O; 2-Dehydro-D-gluconate; H+; L-Leucine; 3-Oxoadipate; L-Alanine; Chloride; L-Arabinose; Alpha-L-Arabinan (3 subunits); L Arabinitol; 4-Aminobutanoate; Acetaldehyde; Acetate; Choline; Phosphate; Ammonium; 2-Oxoglutarate; L-Malate; L-Asparagine; D-Alanine; L-Glutamine; L-Arginine; Cys-Gly; D Arabinose; Fe3+; Ornithine; L-Aspartate; Arsenite; Arsenate; Potassium; L-Proline; Cellobiose; Methanol; Butyrate (n-C4:0); Benzoate; Calcium; Cellulose (n=4 repeating units); Choline sulfate; Citrate; Magnesium; Mn2+; Co2+; Zinc; Succinate; Formate; Oxalate; CO2; Cytosine; Cu2+; O2; L-Glutamate; Cytidine; Deoxycytidine; Celluose (n=500 repeating units, beta-1,4 glc); Phosphoethanolamine KDO(2)-lipid (A); D-Galacturonate; Ethanolamine; Ethanol; H2; Fe2+; D-Fructose; L-Fucose; Fumarate; D-Glucose 1-phosphate; Sn-Glycero-3-phosphoethanolamine; Alpha-D-Galactose 1-phosphate; D-Galactose; D-Galactonate; D-Galactarate; Reduced glutathione; D-Glucuronate; Beta-1,3/1,4-glucan (Barley, n=1500, Glc beta1->3,4 Glc); Beta-1,3/1,4-glucan (Barley, n=6, Glc beta1->3,4 Glc); Beta-1,3/1,4-glucan (Barley, n=4, Glc beta1->3,4 Glc); Glycerol 3-phosphate; Glycine betaine; Glycolate; Glycerol; 4-Amino-4-deoxy-L-arabinose modified core oligosaccharide lipid A (G. metallireducens, variant 2); Oxidized glutathione; Hydrogen peroxide; Guanine; Hydrogen sulfide; Protoheme; 4-Hydroxyphenylacetate; Hypoxanthine; L-Isoleucine; Indole; Myo-Inositol; KDO(2)-lipid IV(A); Lactose; Laminaribiose; Laminarin (n=30 repeat units, beta -1,3 glc); L-Lyxose; Maltohexaose; Mannotetraose; Molybdate; Undecaprenyl diphosphate; NMN; Nitrite; Nitrate; Uridine; Oxaloacetate; Undecaprenyl diphosphate galactose-rhamnose-mannose-abequose-acetyl; Orotate; Phenylacetic acid; Phthiocerol dimycocerosate A (Mtb); (R)-Pantothenate; Propionate (n-C3:0); Putrescine; Pyridoxine; Pyruvate; Sulfate; Urate; L-Valine; Raffinose; Spermidine; L-Rhamnose; Salmochelin-S4-Fe-III; Salmochelin-S4; Sulfur; Thymidine; Toluene; Undecaprenyl phosphate; Xanthosine; Xylan (12 backbone units, 3 glcur side chain); Xylan (4 backbone units, 1 glcur side chain); Xylan (8 backbone units, 2 glcur side chain); Xylotriose; Xylobiose.

Boundary reactions, cytosol, leaves the system: P-Cresol; 5'-deoxyribose; Bis-molybdopterin guanine dinucleotide; Lipoate (protein bound); Siroheme.